Pyruvate fermentation to lactate in Amylolactobacillus amylotrophicus DSM 20534

Class: Fermentation. Proteins placed by automatic annotation (unreviewed entries).

Sub-pathway: (S)-lactate from pyruvate
Step 1 of 1: L-lactate dehydrogenase (EC 1.1.1.27). Genes: ldh (FC62_GL000769, A0A0R1H2P9)
  (S)-lactate + NAD(+) = pyruvate + NADH + H(+) [RHEA:23444]
